XMP biosynthesis via salvage pathway in Vibrio gigantis

Class: Purine metabolism. Proteins placed by automatic annotation (unreviewed entries).

Sub-pathway: XMP from xanthine
Step 1 of 1: xanthine phosphoribosyltransferase (EC 2.4.2.22); hypoxanthine phosphoribosyltransferase (EC 2.4.2.8). Genes: tet(34) (F4W18_12375, A0A5M9NYD6)
  XMP + diphosphate = xanthine + 5-phospho-alpha-D-ribose 1-diphosphate [RHEA:10800]
  IMP + diphosphate = hypoxanthine + 5-phospho-alpha-D-ribose 1-diphosphate [RHEA:17973]
  GMP + diphosphate = guanine + 5-phospho-alpha-D-ribose 1-diphosphate [RHEA:25424]
